Polypeptide chain elongation in Gordonia humi

Class: Protein biosynthesis. Proteins placed by automatic annotation (unreviewed entries).

Other members. Genes: efp (BKA16_003041, A0A840F4S9)
